Organism: Setaria viridis
Source: MapMan bin assignment (PLAZA 5.0)

Genes assigned to this bin (2):
- LOC117833448 (UDP-D-xylose:L-fucose alpha-1,3-D-xylosyltransferase MGP4)
- LOC140222373 (UDP-D-xylose:L-fucose alpha-1,3-D-xylosyltransferase MGP4-like)

MapMan bin: Cell wall organisation > pectin > rhamnogalacturonan II > biosynthesis > 1,3-alpha-D-xylosyltransferase
Identifier: 21.3.3.1.1
Parent bin: Cell wall organisation > pectin > rhamnogalacturonan II > biosynthesis
